MapMan bin: Solute transport > primary active transport > ABC superfamily > ABC1 family > subfamily ABCC transporter
Species: Durio zibethinus
Database: MapMan bin assignment (PLAZA 5.0)
Identifier: 24.1.3.1.2
Parent bin: Solute transport > primary active transport > ABC superfamily > ABC1 family

Genes assigned to this bin (22):
- Duzib235G1084
- Duzib132G0619
- Duzib213G0711
- Duzib248G0990
- Duzib138G0653
- Duzib211G0082
- Duzib133G1411
- Duzib251G0271
- Duzib213G0574
- Duzib084G0625
- Duzib205G2019
- Duzib106G0522
- Duzib132G0270
- Duzib268G0248
- Duzib213G0696
- Duzib213G1011
- Duzib211G0391
- Duzib235G0654
- Duzib248G1284
- Duzib205G1562
- Duzib138G0766
- Duzib235G1255
